Purine nucleoside salvage in Flavobacterium humi

Class: Purine metabolism. Proteins placed by automatic annotation (unreviewed entries).

Other members. Genes: E4635_08095 (A0A4Z0L6P5)
